MapMan bin: Multi-process regulation > phosphatidylinositol and inositol phosphate system > biosynthesis > lyso-phosphatidylinositol acyltransferase (LPIAT)
Species: Capsicum annuum
Database: MapMan bin assignment (PLAZA 5.0)
Identifier: 27.5.1.2
Parent bin: Multi-process regulation > phosphatidylinositol and inositol phosphate system > biosynthesis

Genes assigned to this bin (1):
- CAN.G1459.11
